Integrated stress response (ISR) signaling pathway - Providencia zhejiangensis
KEGG pathway pzn04156
Organism: Providencia zhejiangensis (Prokaryotes > Bacteria > Enterobacteria > Providencia)
Genes are placed on KEGG's reference pathway by orthology. The organism may not use every step.
Only part of this genome's gene assignments is listed here.
Class: Cellular Processes > Cell growth and death

[Genes]
- dnaK (ACE2AM_03265): molecular chaperone DnaK [K04043]
- groL (ACE2AM_16760): chaperonin GroEL [K04077; EC 5.6.1.7]
- htpG (ACE2AM_05695): molecular chaperone HtpG [K04079]
